A KEGG organism pathway
Organism: Aeribacillus pallidus (Prokaryotes > Bacteria > Bacilli > Aeribacillus)
The steps and any description are KEGG's general ones. This genome's genes are matched to them by orthology.
Only part of this genome's gene assignments is listed here.

## Reaction sequence 1
1) D-Ribulose 5-phosphate + Formaldehyde <=> D-arabino-Hex-3-ulose 6-phosphate (R05338, EC 4.1.2.43). Catalysed by 3-hexulose-6-phosphate synthase: AP3564_06145.
2) D-arabino-Hex-3-ulose 6-phosphate <=> D-Fructose 6-phosphate (R05339, EC 5.3.1.27). Catalysed by 6-phospho-3-hexuloisomerase: AP3564_06150.
3) D-Fructose 6-phosphate => D-Fructose 1,6-bisphosphate. ATP + D-Fructose 6-phosphate <=> ADP + D-Fructose 1,6-bisphosphate (R00756, EC 2.7.1.11). Catalysed by 6-phosphofructokinase 1: AP3564_11800, AP3564_19385.
4) D-Fructose 1,6-bisphosphate <=> D-Glyceraldehyde 3-phosphate. D-Fructose 1,6-bisphosphate <=> Glycerone phosphate + D-Glyceraldehyde 3-phosphate (R01068, EC 4.1.2.13). Catalysed by fructose-bisphosphate aldolase, class II: AP3564_04040, AP3564_07165.

## Reaction sequence 2
1) 3-Phospho-D-glycerate => 3-Phosphonooxypyruvate. 3-Phospho-D-glycerate + NAD+ <=> 3-Phosphonooxypyruvate + NADH + H+ (R01513, EC 1.1.1.95). Catalysed by D-3-phosphoglycerate dehydrogenase / 2-oxoglutarate reductase: AP3564_17370.
2) 3-Phosphonooxypyruvate => O-Phospho-L-serine. O-Phospho-L-serine + 2-Oxoglutarate <=> 3-Phosphonooxypyruvate + L-Glutamate (R04173, EC 2.6.1.52). Catalysed by phosphoserine aminotransferase: AP3564_03135.
3) O-Phospho-L-serine => L-Serine. O-Phospho-L-serine + H2O <=> L-Serine + Orthophosphate (R00582, EC 3.1.3.3). Catalysed by phosphoserine phosphatase: AP3564_06745.

## Further reactions
- Glycine => L-Serine. 5,10-Methylenetetrahydrofolate + Glycine + H2O <=> Tetrahydrofolate + L-Serine (R00945, EC 2.1.2.1). Catalysed by glycine hydroxymethyltransferase: AP3564_03945.
- 2-Phospho-D-glycerate <=> Phosphoenolpyruvate. 2-Phospho-D-glycerate <=> Phosphoenolpyruvate + H2O (R00658, EC 4.2.1.11). Catalysed by enolase 1/2/3: AP3564_08790.
- Oxaloacetate => (S)-Malate. (S)-Malate + NAD+ <=> Oxaloacetate + NADH + H+ (R00342, EC 1.1.1.37). Catalysed by malate dehydrogenase: AP3564_13400, AP3564_19360.
- Acetate <=> Acetyl phosphate. ATP + Acetate <=> ADP + Acetyl phosphate (R00315, EC 2.7.2.1). Catalysed by acetate kinase: AP3564_19470.
- Acetyl phosphate <=> Acetyl-CoA. Acetyl-CoA + Orthophosphate <=> CoA + Acetyl phosphate (R00230, EC 2.3.1.8). Catalysed by phosphate acetyltransferase: AP3564_04140.
- Acetate <=> Acetyl-CoA. ATP + Acetate + CoA <=> AMP + Diphosphate + Acetyl-CoA (R00235, EC 6.2.1.1). Catalysed by acetyl-CoA synthetase: AP3564_03285.
- (2R)-3-Sulfolactate => 3-Sulfopyruvate. (2R)-3-Sulfolactate + NAD+ <=> 3-Sulfopyruvate + NADH + H+ (R07136, EC 1.1.1.37). Catalysed by malate dehydrogenase: AP3564_13400, AP3564_19360.
- D-Fructose 1,6-bisphosphate => D-Fructose 6-phosphate. D-Fructose 1,6-bisphosphate + H2O <=> D-Fructose 6-phosphate + Orthophosphate (R00762, EC 3.1.3.11). Catalysed by fructose-1,6-bisphosphatase II: AP3564_04025.
- L-Serine => 5,10-Methylenetetrahydromethanopterin. L-Serine + 5,6,7,8-Tetrahydromethanopterin <=> 5,10-Methylenetetrahydromethanopterin + Glycine + H2O (R09099, EC 2.1.2.1). Catalysed by glycine hydroxymethyltransferase: AP3564_03945.
- 2-Phospho-D-glycerate <=> 3-Phospho-D-glycerate (R01518, EC 5.4.2.12). Catalysed by 2,3-bisphosphoglycerate-independent phosphoglycerate mutase: AP3564_08785.
- Formate => CO2. Formate + NAD+ <=> H+ + CO2 + NADH (R00519, EC 1.17.1.9). Catalysed by formate dehydrogenase major subunit: AP3564_11045.
- Methylamine => N-Methyl-L-glutamate. Methylamine + L-Glutamate <=> Ammonia + N-Methyl-L-glutamate (R01586, EC 2.1.1.21). Catalysed by methylamine---glutamate N-methyltransferase subunit A: AP3564_11170; methylamine---glutamate N-methyltransferase subunit C: AP3564_06730.

Name of this pathway: Methane metabolism - Aeribacillus pallidus
KEGG pathway apak00680
Class: Metabolism > Energy metabolism

## Modules complete in this genome
- Serine biosynthesis, glycerate-3P => serine (M00020)
- Formaldehyde assimilation, ribulose monophosphate pathway (M00345)
